Organism: Micromonas commoda
Source: MapMan bin assignment (PLAZA 5.0)

Genes assigned to this bin (3):
- MCO08G279
- MCO04G016
- MCO10G061

MapMan bin: Enzyme classification > EC_5 isomerases > EC_5.3 intramolecular oxidoreductase
Identifier: 50.5.3
Parent bin: Enzyme classification > EC_5 isomerases
